Upstream protein: WWC1
Organism: Homo sapiens
Modification: phosphorylation
Evidence: text mining, prediction, high-throughput screens or automatic expansion of pathway diagrams; not curated as such by hand; the effect may be indirect
Protein name: Protein KIBRA

Proteins and sites reported downstream:
- LATS1: Ser909 [REACH; PMID 23985307]
- LATS2: Ser83 [REACH, Sparser; PMID 24642126]